One subsystem of EMBL GEMs Desulfurobacterium indicum K6013, a genome-scale metabolic model of Desulfurobacterium indicum K6013: 45 reactions and 2 genes.
The model file names no subsystems; reactions are grouped by the subsystem or pathway that their identifiers have in BiGG, VMH, KEGG or MetaCyc, so a group may be only a fragment of its pathway.

1. LalaDgluMdap (tripeptide) transport via diffusion (extracellular to periplasm)
   L-alanine-D-glutamate-meso-2,6-diaminoheptanedioate [extracellular space] <=> L-alanine-D-glutamate-meso-2,6-diaminoheptanedioate [periplasm]

2. Acetate transport via diffusion (extracellular to periplasm)
   Acetate [extracellular space] <=> Acetate [periplasm]
   Genes: WP_078058040.1

3. GlcNAc-anhMurNAc transport via diffusion (extracellular to periplasm)
   N-Acetyl-D-glucosamine(anhydrous)N-Acetylmuramic acid [extracellular space] <=> N-Acetyl-D-glucosamine(anhydrous)N-Acetylmuramic acid [periplasm]

4. Butyrate transport via diffusion (extracellular to periplasm)
   Butyrate (n-C4:0) [extracellular space] <=> Butyrate (n-C4:0) [periplasm]
   Genes: WP_078058040.1

5. Calcium (Ca+2) transport via diffusion (extracellular to periplasm), EC 3.6.3.8
   Calcium [extracellular space] <=> Calcium [periplasm]
   Genes: WP_078058040.1

6. Chloride (Cl-1) transport via diffusion (extracellular to periplasm)
   Chloride [extracellular space] <=> Chloride [periplasm]
   Genes: WP_078058040.1

7. CO2 transport via diffusion (extracellular to periplasm)
   CO2 [extracellular space] <=> CO2 [periplasm]
   Genes: WP_078058040.1

8. Cobalt (Co+2) transport via diffusion (extracellular to periplasm)
   Co2+ [extracellular space] <=> Co2+ [periplasm]
   Genes: WP_078058040.1

9. Copper (Cu+2) transport via diffusion (extracellular to periplasm)
   Cu2+ [extracellular space] <=> Cu2+ [periplasm]
   Genes: WP_078058040.1

10. Decanoate transport via diffusion (extracellular to periplasm)
   Decanoate (n-C10:0) [extracellular space] <=> Decanoate (n-C10:0) [periplasm]

11. Ethanol transport via diffusion (extracellular to periplasm)
   Ethanol [extracellular space] <=> Ethanol [periplasm]
   Genes: WP_078058040.1

12. Formaldehyde transport via diffusion (extracellular to periplasm)
   Formaldehyde [extracellular space] <=> Formaldehyde [periplasm]

13. Iron (II) transport via diffusion (extracellular to periplasm)
   Fe2+ [extracellular space] <=> Fe2+ [periplasm]
   Genes: WP_078058040.1

14. Iron (III) transport via diffusion (extracellular to periplasm)
   Fe3+ [extracellular space] <=> Fe3+ [periplasm]
   Genes: WP_078058040.1

15. Formate transport via diffusion (extracellular to periplasm)
   Formate [extracellular space] <=> Formate [periplasm]
   Genes: WP_078058040.1

16. Glycero-3-phosphoethanolamine transport via diffusion (extracellular to periplasm)
   Sn-Glycero-3-phosphoethanolamine [extracellular space] <=> Sn-Glycero-3-phosphoethanolamine [periplasm]

17. D-glucuronat transport via diffusion (extracellular to periplasm)
   D-Glucuronate [extracellular space] <=> D-Glucuronate [periplasm]
   Genes: WP_078058040.1

18. Glycerol transport via diffusion (extracellular to periplasm)
   Glycerol [extracellular space] <=> Glycerol [periplasm]
   Genes: WP_078058040.1

19. Glutathione transport via diffusion (extracellular to periplasm)
   Reduced glutathione [extracellular space] <=> Reduced glutathione [periplasm]

20. H2O transport via diffusion (extracellular to periplasm)
   H2O [extracellular space] <=> H2O [periplasm]
   Genes: WP_076712303.1 or WP_078058040.1 (can also be spontaneous)

21. H2s transport via diffusion (extracellular to periplasm)
   Hydrogen sulfide [extracellular space] <=> Hydrogen sulfide [periplasm]

22. Hydrogen transport via diffusion (extracellular to periplasm)
   H2 [extracellular space] <=> H2 [periplasm]
   Genes: WP_078058040.1

23. Proton transport via diffusion (extracellular to periplasm)
   H+ [extracellular space] <=> H+ [periplasm]
   Genes: WP_078058040.1

24. Hypoxanthine transport via diffusion (extracellular to periplasm)
   Hypoxanthine [extracellular space] <=> Hypoxanthine [periplasm]
   Genes: WP_078058040.1

25. L-isoleucine transport via diffusion (extracellular to periplasm)
   L-Isoleucine [extracellular space] <=> L-Isoleucine [periplasm]
   Genes: WP_078058040.1

26. Potassium transport via diffusion (extracellular to periplasm)
   Potassium [extracellular space] <=> Potassium [periplasm]
   Genes: WP_078058040.1

27. L-leucine transport via diffusion (extracellular to periplasm)
   L-Leucine [extracellular space] <=> L-Leucine [periplasm]
   Genes: WP_078058040.1

28. L-lysine transport via diffusion (extracellular to periplasm)
   L-Lysine [extracellular space] <=> L-Lysine [periplasm]
   Genes: WP_078058040.1

29. Methanol transport via diffusion (extracellular to periplasm)
   Methanol [extracellular space] <=> Methanol [periplasm]
   Genes: WP_078058040.1

30. Magnesium (Mg+2) transport via diffusion (extracellular to periplasm)
   Magnesium [extracellular space] <=> Magnesium [periplasm]
   Genes: WP_078058040.1

31. Manganese (Mn+2) transport via diffusion (extracellular to periplasm)
   Mn2+ [extracellular space] <=> Mn2+ [periplasm]
   Genes: WP_078058040.1

32. Sodium transport via diffusion (extracellular to periplasm)
   Sodium [extracellular space] <=> Sodium [periplasm]
   Genes: WP_078058040.1

33. Ammonia transport via diffusion (extracellular to periplasm)
   Ammonium [extracellular space] <=> Ammonium [periplasm]
   Genes: WP_078058040.1 (can also be spontaneous)

34. Nickel transport via diffusion (extracellular to periplasm)
   Nickel [extracellular space] <=> Nickel [periplasm]
   Genes: WP_078058040.1

35. Nitrite transport via diffusion (extracellular to periplasm)
   Nitrite [extracellular space] <=> Nitrite [periplasm]
   Genes: WP_078058040.1

36. Nitrate transport via diffusion (extracellular to periplasm)
   Nitrate [extracellular space] <=> Nitrate [periplasm]
   Genes: WP_078058040.1

37. Octanoate transport via diffusion (extracellular to periplasm)
   Octanoate (n-C8:0) [extracellular space] <=> Octanoate (n-C8:0) [periplasm]

38. Phosphate transport via diffusion (extracellular to periplasm)
   Phosphate [extracellular space] <=> Phosphate [periplasm]
   Genes: WP_078058040.1

39. Propionate transport via diffusion
   Propionate (n-C3:0) [extracellular space] <=> Propionate (n-C3:0) [periplasm]
   Genes: WP_078058040.1

40. Pyruvate transport via diffusion (extracellular to periplasm)
   Pyruvate [extracellular space] <=> Pyruvate [periplasm]
   Genes: WP_078058040.1

41. Ribose transport via diffusion (extracellular to periplasm)
   D-Ribose [extracellular space] <=> D-Ribose [periplasm]

42. Sulfite transport via diffusion (extracellular to periplasm)
   Sulfite [extracellular space] <=> Sulfite [periplasm]
   Genes: WP_078058040.1

43. Sulfate transport via diffusion (extracellular to periplasm)
   Sulfate [extracellular space] <=> Sulfate [periplasm]
   Genes: WP_078058040.1

44. L-valine transport via diffusion (extracellular to periplasm)
   L-Valine [extracellular space] <=> L-Valine [periplasm]
   Genes: WP_078058040.1

45. Zinc (Zn+2) transport via diffusion (extracellular to periplasm)
   Zinc [extracellular space] <=> Zinc [periplasm]
   Genes: WP_078058040.1

Genes: WP_078058040.1, WP_076712303.1

Subsystem: Transport, Outer Membrane Porin